Organism: Streptomyces glebosus. Proteins placed by automatic annotation (unreviewed entries).

Member: maltokinase (EC 2.7.1.175). Genes: Sgleb_23170 (A0A640STD9)
  D-maltose + ATP = alpha-maltose 1-phosphate + ADP + H(+) [RHEA:31915]
Other members. Genes: glgB1 (Sgleb_23180, A0A640SVF8)

Pathway: glycogen biosynthesis (glycan biosynthesis) in Streptomyces glebosus.
